A KEGG organism pathway
Organism: Lutra lutra (Eurasian river otter) (Eukaryotes > Animals > Mammals > Carnivora)
Genes are placed on KEGG's reference pathway by orthology. The organism may not use every step.

## Interactions and regulation (reference wiring, genes placed by orthology)
VAMP2 binds STX4.
AVP activates AVPR2.
AVPR2 activates 125108177 [GNAS]/125108178 [GNAS].
125108177 [GNAS]/125108178 [GNAS] activates ADCY6/ADCY3/ADCY9.
ADCY6/ADCY3/ADCY9 activates 3',5'-Cyclic AMP.
3',5'-Cyclic AMP activates PRKACA/PRKACB.
PRKACA/PRKACB activates ARHGDIA/ARHGDIG/ARHGDIB and CREB1 group (CREB1, CREB3L1, CREB3L2, CREB3, CREB3L4, CREB3L3, CREB5).
PRKACA/PRKACB activates AQP2 by phosphorylation.
CREB1 group induces expression of AQP2.

## Genes
AVPR2 (125091315): arginine vasopressin receptor 2 [K04228]
PRKACA (125083608): cAMP-dependent protein kinase catalytic subunit alpha isoform X1 [K04345; EC 2.7.11.11]
PRKACB (125097539): cAMP-dependent protein kinase catalytic subunit beta isoform X1 [K04345; EC 2.7.11.11]
125108177: LOW QUALITY PROTEIN: guanine nucleotide-binding protein G(s) subunit alpha isoforms XLas-like [K04632]
125108178: neuroendocrine secretory protein 55 [K04632]
DCTN1 (125108489): dynactin subunit 1 isoform X1 [K04648]
AVP (125109087): arginine vasopressin [K05242]
CREB1 (125095039): cyclic AMP-responsive element-binding protein 1 isoform X1 [K05870]
NSF (125087251): vesicle-fusing ATPase [K06027; EC 3.6.4.6]
RAB5A (125104900): ras-related protein Rab-5A [K07887]
125098886: LOW QUALITY PROTEIN: ras-related protein Rab-5B-like [K07888]
RAB5B (125106523): LOW QUALITY PROTEIN: ras-related protein Rab-5B-like [K07888]
RAB5C (125087087): ras-related protein Rab-5C [K07889]
125100157: ras-related protein Rab-11A-like [K07904]
RAB11A (125104274): ras-related protein Rab-11A [K07904]
RAB11B (125085942): ras-related protein Rab-11B [K07905]
ADCY3 (125108687): adenylate cyclase type 3 isoform X1 [K08043; EC 4.6.1.1]
ADCY6 (125106490): adenylate cyclase type 6 [K08046; EC 4.6.1.1]
ADCY9 (125091072): adenylate cyclase type 9 [K08049; EC 4.6.1.1]
CREB5 (125080867): cyclic AMP-responsive element-binding protein 5 isoform X1 [K09047]
CREB3L1 (125079521): cyclic AMP-responsive element-binding protein 3-like protein 1 isoform X1 [K09048]
CREB3L2 (125080714): cyclic AMP-responsive element-binding protein 3-like protein 2 [K09048]
CREB3 (125083953): cyclic AMP-responsive element-binding protein 3-like [K09048]
CREB3L4 (125085653): cyclic AMP-responsive element-binding protein 3-like protein 4 [K09048]
CREB3L3 (125086626): cyclic AMP-responsive element-binding protein 3-like protein 3 isoform X1 [K09048]
AQP2 (125107825): aquaporin-2 [K09865]
AQP4 (125082227): aquaporin-4 isoform X1 [K09866]
AQP3 (125083494): aquaporin-3 [K09876]
DYNC1H1 (125103645): cytoplasmic dynein 1 heavy chain 1 [K10413]
DYNC2H1 (125079348): cytoplasmic dynein 2 heavy chain 1 isoform X1 [K10414]
DYNC1I1 (125081214): cytoplasmic dynein 1 intermediate chain 1 isoform X1 [K10415]
DYNC1I2 (125095719): cytoplasmic dynein 1 intermediate chain 2 isoform X1 [K10415]
DYNC1LI2 (125089302): cytoplasmic dynein 1 light intermediate chain 2 isoform X1 [K10416]
DYNC1LI1 (125105539): cytoplasmic dynein 1 light intermediate chain 1 [K10416]
DYNC2LI1 (125108735): cytoplasmic dynein 2 light intermediate chain 1 isoform X1 [K10417]
125080082: dynein light chain 1, cytoplasmic-like [K10418]
125080377: dynein light chain 1, cytoplasmic [K10418]
DYNLL1 (125081663): dynein light chain 1, cytoplasmic [K10418]
DYNLL2 (125087407): dynein light chain 2, cytoplasmic [K10418]
125095161: dynactin subunit 2-like [K10424]
DCTN2 (125106096): dynactin subunit 2 isoform X1 [K10424]
DCTN4 (125100231): dynactin subunit 4 [K10426]
DCTN5 (125090175): dynactin subunit 5 [K10427]
DCTN6 (125091698): dynactin subunit 6 [K10428]
ARHGDIA (125087912): rho GDP-dissociation inhibitor 1 [K12462]
ARHGDIG (125091148): rho GDP-dissociation inhibitor 3 [K12462]
ARHGDIB (125107126): rho GDP-dissociation inhibitor 2 [K12462]
STX4 (125090199): syntaxin-4 [K13502]
VAMP2 (125086912): vesicle-associated membrane protein 2 [K13504]

The pathway described above: Vasopressin-regulated water reabsorption - Lutra lutra (Eurasian river otter)
KEGG pathway llv04962
Class: Organismal Systems > Excretory system

In the kidney, the antidiuretic hormone vasopressin (AVP) is a critical regulator of water homeostasis by controlling the water movement from lumen to the interstitium for water reabsorption and adjusting the urinary water excretion. In normal physiology, AVP is secreted into the circulation by the posterior pituitary gland, in response to an increase in serum osmolality or a decrease in effective circulating volume. When reaching the kidney, AVP binds to V2 receptors on the basolateral surface of the collecting duct epithelium, triggering a G-protein-linked signaling cascade, which leads to water channel aquaporin-2 (AQP2) vesicle insertion into the apical plasma membrane. This results in higher water permeability in the collecting duct and, driven by an osmotic gradient, pro-urinary water then passes the membrane through AQP2 and leaves the cell on the basolateral side via AQP3 and AQP4 water channels, which are constitutively expressed on the basolateral side of these cells. When isotonicity is restored, reduced blood AVP levels results in AQP2 internalization, leaving the apical membrane watertight again.
